Pathway: Pyruvate metabolism - Sciurus carolinensis (gray squirrel)
KEGG pathway ncar00620
Organism: Sciurus carolinensis (gray squirrel) (Eukaryotes > Animals > Mammals > Rodents)
The steps and any description are KEGG's general ones. This genome's genes are matched to them by orthology.
Class: Metabolism > Carbohydrate metabolism

Pyruvate oxidation, pyruvate => acetyl-CoA (module M00307, complete in this genome):
1) Pyruvate + Thiamin diphosphate => 2-(alpha-Hydroxyethyl)thiamine diphosphate. Pyruvate + Thiamin diphosphate <=> 2-(alpha-Hydroxyethyl)thiamine diphosphate + CO2 (R00014, EC 1.2.4.1). Catalysed by pyruvate dehydrogenase E1 component subunit alpha: Pdha2 (124994971), Pdha1 (124971863); pyruvate dehydrogenase E1 component subunit beta: Pdhb (124969605).
2) 2-(alpha-Hydroxyethyl)thiamine diphosphate + Enzyme N6-(lipoyl)lysine <=> [Dihydrolipoyllysine-residue acetyltransferase] S-acetyldihydrolipoyllysine + Thiamin diphosphate (R03270, EC 1.2.4.1). Catalysed by pyruvate dehydrogenase E1 component subunit alpha: Pdha2, Pdha1; pyruvate dehydrogenase E1 component subunit beta: Pdhb.
3) [Dihydrolipoyllysine-residue acetyltransferase] S-acetyldihydrolipoyllysine <=> Acetyl-CoA + Enzyme N6-(dihydrolipoyl)lysine. Acetyl-CoA + Enzyme N6-(dihydrolipoyl)lysine <=> CoA + [Dihydrolipoyllysine-residue acetyltransferase] S-acetyldihydrolipoyllysine (R02569, EC 2.3.1.12). Catalysed by pyruvate dehydrogenase E2 component (dihydrolipoyllysine-residue acetyltransferase): Dlat (124958914).
Alternative to steps 1-3: Pyruvate => Acetyl-CoA. Pyruvate + CoA + NAD+ <=> Acetyl-CoA + CO2 + NADH + H+ (R00209, EC 1.2.1.104). Catalysed by pyruvate dehydrogenase E1 component subunit alpha: Pdha2, Pdha1; pyruvate dehydrogenase E1 component subunit beta: Pdhb; dihydrolipoyl dehydrogenase: Dld (124990134); pyruvate dehydrogenase E2 component (dihydrolipoyllysine-residue acetyltransferase): Dlat.
4) Enzyme N6-(dihydrolipoyl)lysine <=> Enzyme N6-(lipoyl)lysine. Enzyme N6-(dihydrolipoyl)lysine + NAD+ <=> Enzyme N6-(lipoyl)lysine + NADH + H+ (R07618, EC 1.8.1.4). Catalysed by dihydrolipoyl dehydrogenase: Dld.

Further reactions:
(S)-Malate <=> Pyruvate + CO2. (S)-Malate + NADP+ <=> Pyruvate + CO2 + NADPH + H+ (R00216, EC 1.1.1.40). Catalysed by malate dehydrogenase (oxaloacetate-decarboxylating)(NADP+): Me1 (124988524), Me3 (124960596).
Oxaloacetate <=> (S)-Malate. (S)-Malate + NAD+ <=> Oxaloacetate + NADH + H+ (R00342, EC 1.1.1.37). Catalysed by malate dehydrogenase: Mdh1 (124962932); malate dehydrogenase: Mdh2 (124970814).
Phosphoenolpyruvate => Pyruvate. ATP + Pyruvate <=> ADP + Phosphoenolpyruvate (R00200, EC 2.7.1.40). Catalysed by pyruvate kinase: 124985839, Pkm (124976811), 124984818; pyruvate kinase isozymes R/L: Pklr (124962400).
Acetyl phosphate => Acetate. Acetyl phosphate + H2O <=> Acetate + Orthophosphate (R00317, EC 3.6.1.7). Catalysed by acylphosphatase: 124985232, Acyp1 (124970779).
Acetyl-CoA => Acetate. Acetyl-CoA + H2O <=> CoA + Acetate (R00227, EC 3.1.2.1). Catalysed by acetyl-CoA hydrolase: Acot12 (124987086).
Acetate <=> Acetyl adenylate. ATP + Acetate <=> Diphosphate + Acetyl adenylate (R00316, EC 6.2.1.1). Catalysed by acetyl-CoA synthetase: Acss2 (124977404), Acss1 (124976223).
Acetyl adenylate <=> Acetyl-CoA. Acetyl adenylate + CoA <=> AMP + Acetyl-CoA (R00236, EC 6.2.1.1). Catalysed by acetyl-CoA synthetase: Acss2, Acss1.
Acetyl-CoA => Acetoacetyl-CoA. 2 Acetyl-CoA <=> CoA + Acetoacetyl-CoA (R00238, EC 2.3.1.9). Catalysed by acetyl-CoA C-acetyltransferase: Acat2 (124988923), Acat1 (124960419).
(S)-Malate <=> Pyruvate. (S)-Malate + NAD+ <=> Pyruvate + CO2 + NADH + H+ (R00214, EC 1.1.1.38). Catalysed by malate dehydrogenase (oxaloacetate-decarboxylating): Me2 (124965449).
Pyruvate => Oxaloacetate. ATP + Pyruvate + HCO3- <=> ADP + Orthophosphate + Oxaloacetate (R00344, EC 6.4.1.1). Catalysed by pyruvate carboxylase: Pc (124958500).
Acetyl-CoA => Malonyl-CoA. ATP + Acetyl-CoA + HCO3- <=> ADP + Orthophosphate + Malonyl-CoA (R00742, EC 6.4.1.2). Catalysed by acetyl-CoA carboxylase / biotin carboxylase 2: Acacb (124990202); acetyl-CoA carboxylase / biotin carboxylase 1: Acaca (124980304).
(R)-Lactate => Pyruvate. (R)-Lactate + 2 Ferricytochrome c <=> Pyruvate + 2 Ferrocytochrome c + 2 H+ (R00197, EC 1.1.2.4). Catalysed by D-lactate dehydrogenase (cytochrome): Ldhd (124966712).
Phosphoenolpyruvate => Pyruvate. Nucleoside triphosphate + Pyruvate <=> NDP + Phosphoenolpyruvate (R02320, EC 2.7.1.40). Catalysed by pyruvate kinase: 124985839, Pkm, 124984818; pyruvate kinase isozymes R/L: Pklr.
Oxaloacetate <=> Phosphoenolpyruvate. GTP + Oxaloacetate <=> GDP + Phosphoenolpyruvate + CO2 (R00431, EC 4.1.1.32). Catalysed by phosphoenolpyruvate carboxykinase (GTP): Pck2 (124978312), Pck1 (124970845).
Oxaloacetate <=> Phosphoenolpyruvate. ITP + Oxaloacetate <=> IDP + Phosphoenolpyruvate + CO2 (R00726, EC 4.1.1.32). Catalysed by phosphoenolpyruvate carboxykinase (GTP): Pck2, Pck1.
(S)-Malate <=> Fumarate. (S)-Malate <=> Fumarate + H2O (R01082, EC 4.2.1.2). Catalysed by fumarate hydratase, class II: Fh (124961692).
(S)-Lactate <=> Pyruvate. (S)-Lactate + NAD+ <=> Pyruvate + NADH + H+ (R00703, EC 1.1.1.27). Catalysed by L-lactate dehydrogenase: 124988405, Ldha (124958861), 124960020, 124982543, Ldhb (124983476).
Ethanol <=> Acetaldehyde. Ethanol + NADP+ <=> Acetaldehyde + NADPH + H+ (R00746, EC 1.1.1.2). Catalysed by alcohol dehydrogenase (NADP+): Akr1a1 (124967451).
Acetaldehyde <=> Acetate. Acetaldehyde + NAD+ + H2O <=> Acetate + NADH + H+ (R00710, EC 1.2.1.3). Catalysed by aldehyde dehydrogenase (NAD+): Aldh2 (124990710), Aldh3a2 (124979617), Aldh1b1 (124964431); aldehyde dehydrogenase family 9 member A1: Aldh9a1 (124962313); aldehyde dehydrogenase family 7 member A1: Aldh7a1 (124986798).
Ethanol <=> Acetaldehyde. Ethanol + NAD+ <=> Acetaldehyde + NADH + H+ (R00754, EC 1.1.1.1). Catalysed by S-(hydroxymethyl)glutathione dehydrogenase / alcohol dehydrogenase: 124994960; alcohol dehydrogenase 1/7: Adh7 (124994496), 124994588; alcohol dehydrogenase 4: Adh4 (124994994).
(R)-S-Lactoylglutathione => (R)-Lactate. (R)-S-Lactoylglutathione + H2O <=> Glutathione + (R)-Lactate (R01736, EC 3.1.2.6). Catalysed by hydroxyacylglutathione hydrolase: Hagh (124970519).
(R)-Lactaldehyde <=> Methylglyoxal. (R)-Lactaldehyde + NAD+ <=> Methylglyoxal + NADH + H+ (R02527, EC 1.1.1.79). Catalysed by glyoxylate/hydroxypyruvate reductase: Grhpr (124963941).
(R)-S-Lactoylglutathione <=> Methylglyoxal. (R)-S-Lactoylglutathione <=> Glutathione + Methylglyoxal (R02530, EC 4.4.1.5). Catalysed by lactoylglutathione lyase: Glo1 (124988636), 124965860.

Compounds on the reference map, across all species:
Pyruvate; Acetyl-CoA; Acetate; Oxaloacetate; Succinate; Formate; Thiamin diphosphate; Phosphoenolpyruvate; Malonyl-CoA; Acetaldehyde; Fumarate; (S)-Malate; (S)-Lactate; Acetyl phosphate; (R)-Lactate; Acetoacetyl-CoA; (S)-Lactaldehyde; Ethanol; Methylglyoxal; (R)-Lactaldehyde; (R)-2-Hydroxybutane-1,2,4-tricarboxylate; (R)-2-Ethylmalate; alpha-Isopropylmalate; Acetylenedicarboxylate; (R)-S-Lactoylglutathione; 2-Hydroxyethylenedicarboxylate; 2-(alpha-Hydroxyethyl)thiamine diphosphate; Acetyl adenylate; 2-Propylmalate; Enzyme N6-(lipoyl)lysine; Enzyme N6-(dihydrolipoyl)lysine; [Dihydrolipoyllysine-residue acetyltransferase] S-acetyldihydrolipoyllysine

Modules complete in this genome:
Pyruvate oxidation, pyruvate => acetyl-CoA (M00307)

Related pathways:
Glycolysis / Gluconeogenesis; Citrate cycle (TCA cycle); Fatty acid biosynthesis; Alanine, aspartate and glutamate metabolism; Glycine, serine and threonine metabolism; Valine, leucine and isoleucine biosynthesis; Glyoxylate and dicarboxylate metabolism; Propanoate metabolism; Butanoate metabolism; Nicotinate and nicotinamide metabolism
